# Purine metabolism - Encephalitozoon romaleae
KEGG pathway ero00230
Organism: Encephalitozoon romaleae (Eukaryotes > Fungi > Fungi incertae sedis > Microsporidia)
Genes are placed on KEGG's reference pathway by orthology. The organism may not use every step.
Class: Metabolism > Nucleotide metabolism

Deoxyribonucleotide biosynthesis, ADP/GDP/CDP/UDP => dATP/dGTP/dCTP/dUTP (module M00053, complete in this genome)
(1) ADP => dADP. dADP + Thioredoxin disulfide + H2O <=> Thioredoxin + ADP (R02017, EC 1.17.4.1). Catalysed by ribonucleoside-diphosphate reductase subunit M1: EROM_100800; ribonucleoside-diphosphate reductase subunit M2: EROM_060660.
(2) dADP <=> dATP. ATP + dADP <=> ADP + dATP (R01137, EC 2.7.4.6). Catalysed by nucleoside-diphosphate kinase: EROM_061520.
(3) New starting compound: GDP => dGDP. dGDP + Thioredoxin disulfide + H2O <=> GDP + Thioredoxin (R02019, EC 1.17.4.1). Catalysed by ribonucleoside-diphosphate reductase subunit M1: EROM_100800; ribonucleoside-diphosphate reductase subunit M2: EROM_060660.
(4) dGDP <=> dGTP. ATP + dGDP <=> ADP + dGTP (R01857, EC 2.7.4.6). Catalysed by nucleoside-diphosphate kinase: EROM_061520.
(5) New starting compound: CDP => dCDP. dCDP + Thioredoxin disulfide + H2O <=> Thioredoxin + CDP (R02024, EC 1.17.4.1). Catalysed by ribonucleoside-diphosphate reductase subunit M1: EROM_100800; ribonucleoside-diphosphate reductase subunit M2: EROM_060660.
(6) dCDP => dCTP. ATP + dCDP <=> ADP + dCTP (R02326, EC 2.7.4.6). Catalysed by nucleoside-diphosphate kinase: EROM_061520.
(7) New starting compound: UDP => dUDP. dUDP + Thioredoxin disulfide + H2O <=> Thioredoxin + UDP (R02018, EC 1.17.4.1). Catalysed by ribonucleoside-diphosphate reductase subunit M1: EROM_100800; ribonucleoside-diphosphate reductase subunit M2: EROM_060660.
(8) dUDP => dUTP. ATP + dUDP <=> ADP + dUTP (R02331, EC 2.7.4.6). Catalysed by nucleoside-diphosphate kinase: EROM_061520.

Adenine ribonucleotide biosynthesis, IMP => ADP,ATP (module M00049, partly present)
(1) IMP => N6-(1,2-Dicarboxyethyl)-AMP. Reaction R01135. No gene is listed for this step.
(2) N6-(1,2-Dicarboxyethyl)-AMP => AMP. Reaction R01083. No gene is listed for this step.
(3) AMP <=> ADP. ATP + AMP <=> 2 ADP (R00127, EC 2.7.4.3). Catalysed by adenylate kinase: EROM_060590; adenylate kinase: EROM_100840.
(4) ADP <=> ATP. ATP + NDP <=> ADP + Nucleoside triphosphate (R00331, EC 2.7.4.6). Catalysed by nucleoside-diphosphate kinase: EROM_061520.

Guanine ribonucleotide biosynthesis, IMP => GDP,GTP (module M00050, partly present)
(1) IMP => Xanthosine 5'-phosphate. Reaction R01130. No gene is listed for this step.
(2) Xanthosine 5'-phosphate => GMP. Reaction R01230 or R01231. No gene is listed for this step.
(3) GMP <=> GDP. ATP + GMP <=> ADP + GDP (R00332, EC 2.7.4.8). Catalysed by guanylate kinase: EROM_011040.
(4) GDP <=> GTP. ATP + GDP <=> ADP + GTP (R00330, EC 2.7.4.6). Catalysed by nucleoside-diphosphate kinase: EROM_061520.

Further reactions
- Inosine <=> Hypoxanthine. Inosine + Orthophosphate <=> Hypoxanthine + alpha-D-Ribose 1-phosphate (R01863, EC 2.4.2.1). Catalysed by purine-nucleoside phosphorylase: EROM_011100.
- Guanosine <=> Guanine. Guanosine + Orthophosphate <=> Guanine + alpha-D-Ribose 1-phosphate (R02147, EC 2.4.2.1). Catalysed by purine-nucleoside phosphorylase: EROM_011100.
- Adenine <=> Deoxyadenosine. Deoxyadenosine + Orthophosphate <=> Adenine + 2-Deoxy-D-ribose 1-phosphate (R02557, EC 2.4.2.1). Catalysed by purine-nucleoside phosphorylase: EROM_011100.
- dAMP <=> dADP. ATP + dAMP <=> ADP + dADP (R01547, EC 2.7.4.3). Catalysed by adenylate kinase: EROM_060590; adenylate kinase: EROM_100840.
- Deoxyinosine <=> Hypoxanthine. Deoxyinosine + Orthophosphate <=> Hypoxanthine + 2-Deoxy-D-ribose 1-phosphate (R02748, EC 2.4.2.1). Catalysed by purine-nucleoside phosphorylase: EROM_011100.
- Adenosine <=> Adenine. Adenosine + Orthophosphate <=> Adenine + alpha-D-Ribose 1-phosphate (R01561, EC 2.4.2.1). Catalysed by purine-nucleoside phosphorylase: EROM_011100.
- Xanthosine <=> Xanthine. Xanthosine + Orthophosphate <=> Xanthine + alpha-D-Ribose 1-phosphate (R02297, EC 2.4.2.1). Catalysed by purine-nucleoside phosphorylase: EROM_011100.
- dGTP => dGMP. dGTP + H2O <=> dGMP + Diphosphate (R01855, EC 3.6.1.-). Catalysed by XTP/dITP diphosphohydrolase: EROM_041170.
- dGMP <=> dGDP. ATP + dGMP <=> ADP + dGDP (R02090, EC 2.7.4.8). Catalysed by guanylate kinase: EROM_011040.
- dZMP => dZDP. dZMP + ATP <=> dZDP + ADP (R12852, EC 2.7.4.8). Catalysed by guanylate kinase: EROM_011040.
- dZDP => dZTP. dZDP + ATP <=> dZTP + ADP (R12853, EC 2.7.4.6). Catalysed by nucleoside-diphosphate kinase: EROM_061520.
- Deoxyguanosine <=> Guanine. Deoxyguanosine + Orthophosphate <=> Guanine + 2-Deoxy-D-ribose 1-phosphate (R01969, EC 2.4.2.1). Catalysed by purine-nucleoside phosphorylase: EROM_011100.
- Guanosine 3'-diphosphate 5'-triphosphate <=> Guanosine 3',5'-bis(diphosphate). Guanosine 3'-diphosphate 5'-triphosphate + H2O <=> Guanosine 3',5'-bis(diphosphate) + Orthophosphate (R03409, EC 3.6.1.11). Catalysed by exopolyphosphatase: EROM_050450.
- P1,P3-Bis(5'-adenosyl) triphosphate => ADP. P1,P3-Bis(5'-adenosyl) triphosphate + H2O <=> ADP + AMP (R00187, EC 3.6.1.29). Catalysed by bis(5'-adenosyl)-triphosphatase: EROM_100350.
- IDP <=> ITP. ATP + IDP <=> ADP + ITP (R00722, EC 2.7.4.6). Catalysed by nucleoside-diphosphate kinase: EROM_061520.
- ITP => IMP. ITP + H2O <=> IMP + Diphosphate (R00720, EC 3.6.1.66). Catalysed by XTP/dITP diphosphohydrolase: EROM_041170.
- alpha-D-Ribose 1-phosphate <=> D-Ribose 5-phosphate (R01057, EC 5.4.2.2, 5.4.2.7). Catalysed by phosphoglucomutase / phosphopentomutase: EROM_030240.
- XTP => Xanthosine 5'-phosphate. XTP + H2O <=> Xanthosine 5'-phosphate + Diphosphate (R02720, EC 3.6.1.66). Catalysed by XTP/dITP diphosphohydrolase: EROM_041170.
- dIDP <=> dITP. ATP + dIDP <=> ADP + dITP (R03530, EC 2.7.4.6). Catalysed by nucleoside-diphosphate kinase: EROM_061520.
- dITP => 2'-Deoxyinosine 5'-phosphate. dITP + H2O <=> 2'-Deoxyinosine 5'-phosphate + Diphosphate (R03531, EC 3.6.1.66). Catalysed by XTP/dITP diphosphohydrolase: EROM_041170.

Modules complete in this genome
- Deoxyribonucleotide biosynthesis, ADP/GDP/CDP/UDP => dATP/dGTP/dCTP/dUTP (M00053)
